Organism: Dioscorea dumetorum
Source: MapMan bin assignment (PLAZA 5.0)

Genes assigned to this bin (1):
- DDU500G0321

MapMan bin: Lipid metabolism > glycerolipid biosynthesis > phosphatidylcholine > phosphotidyl-base N-methyltransferase
Identifier: 5.2.5.2
Parent bin: Lipid metabolism > glycerolipid biosynthesis > phosphatidylcholine
